Dimethylallyl diphosphate biosynthesis in Pseudomonas bijieensis

Class: Isoprenoid biosynthesis. Proteins placed by automatic annotation (unreviewed entries).

Sub-pathway: dimethylallyl diphosphate from (2E)-4-hydroxy-3-methylbutenyl diphosphate
Step 1 of 1: 4-hydroxy-3-methylbut-2-enyl diphosphate reductase (EC 1.17.7.4). Genes: ispH (GN234_22630, A0A6N1CJJ3)
  dimethylallyl diphosphate + 2 oxidized [2Fe-2S]-[ferredoxin] + H2O = (2E)-4-hydroxy-3-methylbut-2-enyl diphosphate + 2 reduced [2Fe-2S]-[ferredoxin] + 2 H(+) [RHEA:24825]
  isopentenyl diphosphate + 2 oxidized [2Fe-2S]-[ferredoxin] + H2O = (2E)-4-hydroxy-3-methylbut-2-enyl diphosphate + 2 reduced [2Fe-2S]-[ferredoxin] + 2 H(+) [RHEA:24488]
